EMBL GEMs Ilumatobacter coccineus YM16 304: Murein Recycling
Organism: Ilumatobacter coccineus YM16 304
11 reactions and 8 genes.
The model file names no subsystems; reactions are grouped by the subsystem or pathway that their identifiers have in BiGG, VMH, KEGG or MetaCyc, so a group may be only a fragment of its pathway.

reaction | equation | compartment | EC | gene rule | PMID
Murein D,D-endopeptidase (murein4px4p) (periplasm) | H2O + Two disacharide linked murein units, tetrapeptide corsslinked tetrapeptide (A2pm->D-ala) (middle of chain) => Two linked disacharide tetrapeptide murein units (uncrosslinked, middle of chain) | periplasm | - | WP_015442180.1 or WP_041298294.1 | -
Murein D,D-endopeptidase (murein5px4p) (periplasm) | H2O + Two disacharide linked murein units, pentapeptide crosslinked tetrapeptide (A2pm->D-ala) (middle of chain) => Two linked disacharide pentapeptide and tetrapeptide murein units (uncrosslinked, middle of chain) | periplasm | - | WP_015442180.1 or WP_041298294.1 | -
Murein L,D-endopeptidase (murein5px3p) (periplasm) | H2O + Two disacharide linked murein units, pentapeptide corsslinked tripeptide (A2pm->A2pm) (middle of chain) => Two linked disacharide pentapeptide and tripeptide murein units (uncrosslinked, middle of chain) | periplasm | - | WP_015442982.1 or WP_041298411.1 or WP_083908359.1 | -
Murein lytic transglycosylase (murein3p3p) (periplasm) | Two linked disacharide tripeptide murein units (uncrosslinked, middle of chain) => 2 N-Acetyl-D-glucosamine(anhydrous)N-Acetylmuramyl-tripeptide | periplasm | - | - | -
N-Acetyl-D-glucosamine(anhydrous)N-Acetylmuramyl-tripeptide amidase (periplasm) | N-Acetyl-D-glucosamine(anhydrous)N-Acetylmuramyl-tripeptide + H2O => L-alanine-D-glutamate-meso-2,6-diaminoheptanedioate + N-Acetyl-D-glucosamine(anhydrous)N-Acetylmuramic acid | periplasm | - | WP_051071244.1 | -
GlcNAc-anhMurNAc tripeptide transport in via proton symport (periplasm) | N-Acetyl-D-glucosamine(anhydrous)N-Acetylmuramyl-tripeptide [periplasm] + H+ [periplasm] => N-Acetyl-D-glucosamine(anhydrous)N-Acetylmuramyl-tripeptide [cytosol] + H+ [cytosol] | several | - | - | -
N-Acetyl-D-glucosamine(anhydrous)N-Acetylmuramyl-tripeptide amidase | N-Acetyl-D-glucosamine(anhydrous)N-Acetylmuramyl-tripeptide + H2O => L-alanine-D-glutamate-meso-2,6-diaminoheptanedioate + N-Acetyl-D-glucosamine(anhydrous)N-Acetylmuramic acid | cytosol | - | WP_051071244.1 | -
UDP-N-acetylmuramate:L-alanyl-gamma-D-glutamyl-meso-diaminopimelate ligase | L-alanine-D-glutamate-meso-2,6-diaminoheptanedioate + ATP + UDP-N-acetylmuramate => ADP + H+ + Phosphate + UDP-N-acetylmuramoyl-L-alanyl-D-gamma-glutamyl-meso-2,6-diaminopimelate | cytosol | - | - | -
N-Acetyl-D-glucosamine(anhydrous)N-Acetylmuramyl beta -1,4-N-acetylglucosaminidase | N-Acetyl-D-glucosamine(anhydrous)N-Acetylmuramic acid + H2O => N-Acetyl-D-glucosamine + 1,6-anhydrous-N-Acetylmuramate | cytosol | - | WP_015443140.1 | -
N-acetylglucosamine kinase | N-Acetyl-D-glucosamine + ATP => N-Acetyl-D-glucosamine 6-phosphate + ADP + H+ | cytosol | 2.7.1.59 | WP_015441478.1 | -
1,6-anhydrous-N-Acetylmuramate kinase | 1,6-anhydrous-N-Acetylmuramate + ATP + H2O => N-acetylmuramate 6-phosphate + ADP + H+ | cytosol | - | - | -